Urea degradation in Flavobacterium luteum

Class: Nitrogen metabolism. Proteins placed by automatic annotation (unreviewed entries).

Sub-pathway: CO(2) and NH(3) from urea (urease route)
Step 1 of 1: urease (EC 3.5.1.5). Genes: ureB (F6464_00330, A0A7J5AIX9), ureC (F6464_00325, A0A7J5AJ11), ureA (F6464_00335, A0A7J5AJJ9)
  urea + 2 H2O + H(+) = hydrogencarbonate + 2 NH4(+) [RHEA:20557]
